Sulfur metabolism in Piliocolobus tephrosceles

Class: Energy metabolism. Proteins placed by automatic annotation (unreviewed entries).

Member: sulfite oxidase (EC 1.8.3.1). Genes: SUOX (A0A8C9IFG4)
  sulfite + O2 + H2O = sulfate + H2O2 [RHEA:24600]
